L-tryptophan biosynthesis in Brucella anthropi ATCC 49188

Class: Amino-acid biosynthesis. Proteins placed by automatic annotation (unreviewed entries).

Sub-pathway: L-tryptophan from chorismate
Step 1 of 5: anthranilate synthase (EC 4.1.3.27). Genes: Oant_1597 (A6WZA9)
  chorismate + L-glutamine = anthranilate + pyruvate + L-glutamate + H(+) [RHEA:21732]
Step 3 of 5: phosphoribosylanthranilate isomerase (EC 5.3.1.24). Genes: trpF (Oant_0809, A6WX27)
  N-(5-phospho-beta-D-ribosyl)anthranilate = 1-(2-carboxyphenylamino)-1-deoxy-D-ribulose 5-phosphate [RHEA:21540]
